Pathway: Non-homologous end-joining - Dipodomys spectabilis (banner-tailed kangaroo rat)
KEGG pathway dsp03450
Organism: Dipodomys spectabilis (banner-tailed kangaroo rat) (Eukaryotes > Animals > Mammals > Rodents)
The steps and any description are KEGG's general ones. This genome's genes are matched to them by orthology.
Class: Genetic Information Processing > Replication and repair

Nonhomologous end joining (NHEJ) eliminates DNA double-strand breaks (DSBs) by direct ligation. NHEJ involves binding of the KU heterodimer to double-stranded DNA ends, recruitment of DNA-PKcs (MRX complex in yeast), processing of ends, and recruitment of the DNA ligase IV (LIG4)-XRCC4 complex, which brings about ligation. A recent study shows that bacteria accomplish NHEJ using just two proteins (Ku and DNA ligase), whereas eukaryotes require many factors. NHEJ repairs DSBs at all stages of the cell cycle, bringing about the ligation of two DNA DSBs without the need for sequence homology, and so is error-prone.

Genes:
  Dntt (122115853): DNA nucleotidylexotransferase [K00977; EC 2.7.7.31]
  Poll (122115896): DNA polymerase lambda [K03512; EC 2.7.7.7, 4.2.99.-]
  Polm (122128049): DNA-directed DNA/RNA polymerase mu [K03513; EC 2.7.7.7]
  Fen1 (122105291): flap endonuclease 1 [K04799; EC 3.1.-.-]
  Prkdc (122113064): DNA-dependent protein kinase catalytic subunit [K06642; EC 2.7.11.1]
  Lig4 (122122853): DNA ligase 4 [K10777; EC 6.5.1.1]
  Mre11 (122112439): double-strand break repair protein MRE11 isoform X1 [K10865]
  Rad50 (122115408): DNA repair protein RAD50 [K10866; EC 3.6.-.-]
  Xrcc6 (122123616): X-ray repair cross-complementing protein 6 [K10884]
  Xrcc5 (122107459): X-ray repair cross-complementing protein 5 isoform X1 [K10885]
  Xrcc4 (122117328): DNA repair protein XRCC4 [K10886]
  Dclre1c (122113283): protein artemis isoform X1 [K10887; EC 3.1.-.-]
  Nhej1 (122107407): non-homologous end-joining factor 1 isoform X1 [K10980]
